Organism: Pseudocercospora musae. Proteins placed by automatic annotation (unreviewed entries).

Other members. Genes: AC579_2799 (A0A139IKQ5)

Pathway: iron-sulfur cluster biosynthesis (cofactor biosynthesis) in Pseudocercospora musae.
